# Homologous recombination - Acropora millepora
KEGG pathway amil03440
Organism: Acropora millepora (Eukaryotes > Animals > other Eumetazoa > Cnidarians)
Derived from the reference map by orthology, which does not show that the pathway is active here.
Class: Genetic Information Processing > Replication and repair

Interactions and regulation (reference wiring, genes placed by orthology):
* Key: -> activation, -| inhibition, => induced expression, =| repressed expression, --- binding, -+- dissociation, ..> indirect effect, -/- lost interaction, ... state change.
* 114954129 [ATM] phosphorylates 114955279 [BRCA1]
* 114955279 [BRCA1] --- 114958980 [BRIP1]; 114963425 [BARD1]; 114975428 [RBBP8]; 114976648 [PALB2]; 114976557 [FAM175A]
* 114955279 [BRCA1] is linked to 114968727 [BRCA2] and 114966557 [SHFM1] (relation type not given)
* 114975428 [RBBP8] --- 114955097 [MRE11]
* 114958980 [BRIP1] --- 114955736 [TOPBP1]
* 114968727 [BRCA2] --- 114966557 [SHFM1]
* 114976648 [PALB2] --- 114968727 [BRCA2]
* 114969139 [RAD50]/114969140 [RAD50] --- 114955097 [MRE11]; 114975428 [RBBP8]
* 114969139 [RAD50]/114969140 [RAD50] is linked to 114966512 [NBN] (relation type not given)
* 114970538 [BABAM]/122949344 [BABAM] --- 114957859 [BRE]; 114956312 [BRCC3]; 114976557 [FAM175A]
* 114956869 [SYCP3] -| 114968727 [BRCA2]

Genes:
* 114966707: polyribonucleotide nucleotidyltransferase 1, mitochondrial-like [K00962; EC 2.7.7.8]
* 114976585: cyclin-dependent kinase 1-like [K02087; EC 2.7.11.22, 2.7.11.23]
* 114966721: cyclin-dependent kinase 2-like [K02206; EC 2.7.11.22]
* 114966339: DNA replication licensing factor mcm5-like [K02209; EC 5.6.2.3]
* 114954981: DNA replication licensing factor mcm7-B-like [K02210; EC 5.6.2.3]
* 114957768: DNA replication licensing factor mcm4-A-like [K02212; EC 5.6.2.3]
* 114969891: serine\/threonine-protein kinase Chk1-like [K02216; EC 2.7.11.1]
* 114958533: DNA polymerase delta catalytic subunit-like [K02327; EC 2.7.7.7]
* 114959448: DNA polymerase delta subunit 2-like [K02328]
* 122964824: DNA polymerase delta subunit 2-like [K02328]
* 114961650: DNA replication licensing factor mcm2-like [K02540; EC 5.6.2.3]
* 114975444: DNA replication licensing factor MCM3-like isoform X1 [K02541; EC 5.6.2.3]
* 114950846: DNA replication licensing factor MCM6-like [K02542; EC 5.6.2.3]
* 114959536: cell cycle checkpoint protein RAD1-like isoform X1 [K02830; EC 3.1.11.2]
* 114960285: single-stranded DNA-binding protein, mitochondrial-like [K03111]
* 114958311: LOW QUALITY PROTEIN: DNA topoisomerase 3-alpha-like [K03165; EC 5.6.2.1]
* 114963466: DNA topoisomerase 3-beta-1-like [K03165; EC 5.6.2.1]
* 114977105: DNA polymerase delta subunit 3-like [K03504]
* 114976315: DNA polymerase delta subunit 4-like [K03505]
* 114948147: ATP-dependent DNA helicase Q-like 2 [K03654; EC 5.6.2.4]
* 114949107: putative ATP-dependent DNA helicase Q1 [K03654; EC 5.6.2.4]
* 114952404: mediator of RNA polymerase II transcription subunit 34-like [K03654; EC 5.6.2.4]
* 114956937: putative ATP-dependent DNA helicase Q1 [K03654; EC 5.6.2.4]
* 114964401: ATP-dependent DNA helicase RecQ-like [K03654; EC 5.6.2.4]
* 114966823: uncharacterized protein LOC114966823 [K03654; EC 5.6.2.4]
* 114971515: ATP-dependent DNA helicase Q-like 3 [K03654; EC 5.6.2.4]
* 114972049: mediator of RNA polymerase II transcription subunit 34-like [K03654; EC 5.6.2.4]
* 114974283: putative ATP-dependent DNA helicase Q1 [K03654; EC 5.6.2.4]
* 122948226: putative ATP-dependent DNA helicase Q1 [K03654; EC 5.6.2.4]
* 122950104: probable ATP-dependent DNA helicase RecS [K03654; EC 5.6.2.4]
* 122950326: ATP-dependent DNA helicase Q-like 3 [K03654; EC 5.6.2.4]
* 122951030: putative ATP-dependent DNA helicase Q1 [K03654; EC 5.6.2.4]
* 122951072: ATP-dependent DNA helicase RecQ-like [K03654; EC 5.6.2.4]
* 122951110: ATP-dependent DNA helicase RecQ-like [K03654; EC 5.6.2.4]
* 122951187: ATP-dependent DNA helicase Q-like 3 [K03654; EC 5.6.2.4]
* 122951869: putative ATP-dependent DNA helicase Q1 [K03654; EC 5.6.2.4]
* 122954506: ATP-dependent DNA helicase Q-like 2 [K03654; EC 5.6.2.4]
* 122955193: ATP-dependent DNA helicase RecQ-like [K03654; EC 5.6.2.4]
* 122956432: putative ATP-dependent DNA helicase Q1 [K03654; EC 5.6.2.4]
* 122957484: ATP-dependent DNA helicase Q-like 1 [K03654; EC 5.6.2.4]
* 122962889: putative ATP-dependent DNA helicase Q1 [K03654; EC 5.6.2.4]
* 114956341: DNA repair protein RAD51 homolog A-like [K04482]
* 114954129: serine-protein kinase ATM-like [K04728; EC 2.7.11.1]
* 114966168: serine\/threonine-protein kinase ATR-like [K06640; EC 2.7.11.1]
* 114959893: serine\/threonine-protein kinase Chk2-like [K06641; EC 2.7.11.1]
* 122957607: serine\/threonine-protein kinase Chk2-like [K06641; EC 2.7.11.1]
* 114962258: cell cycle checkpoint protein RAD17-like [K06662]
* 114976272: replication protein A 70 kDa DNA-binding subunit-like [K07466]
* 114958134: LOW QUALITY PROTEIN: DNA mismatch repair protein Mlh1-like [K08734]
* 122952936: DNA mismatch repair protein Mlh1-like [K08734]
* 114963837: DNA mismatch repair protein Msh6-like isoform X1 [K08737]
* 122964636: DNA mismatch repair protein Msh6-like isoform X1 [K08737]
* 114968727: breast cancer type 2 susceptibility protein homolog isoform X1 [K08775]
* 114956573: crossover junction endonuclease MUS81-like isoform X1 [K08991; EC 3.1.22.-]
* 114950731: LOW QUALITY PROTEIN: uncharacterized protein LOC114950731 [K10484]
* 114947686: ubiquitin-conjugating enzyme E2 N-like [K10580; EC 2.3.2.23]
* 114964981: E3 ubiquitin-protein ligase HERC2-like [K10595; EC 2.3.2.26]
* 114955279: uncharacterized protein LOC114955279 [K10605; EC 2.3.2.27]
* 114962183: LOW QUALITY PROTEIN: postreplication repair E3 ubiquitin-protein ligase rad18-like [K10627; EC 2.3.2.27]
* 114967011: E3 ubiquitin-protein ligase rnf8-like [K10667; EC 2.3.2.27]
* 114963425: BRCA1-associated RING domain protein 1-like [K10683]
* 114950921: ubiquitin-conjugating enzyme E2 variant 2-like [K10704]
* 114955736: LOW QUALITY PROTEIN: DNA topoisomerase 2-binding protein 1-like [K10728]
* 114961443: ATP-dependent DNA helicase Q4-like [K10730; EC 5.6.2.4]
* 114959257: replication protein A 32 kDa subunit-A-like isoform X1 [K10739]
* 114965256: replication protein A 14 kDa subunit-like [K10740]
* 114960374: DNA replication ATP-dependent helicase\/nuclease DNA2-like isoform X1 [K10742; EC 5.6.2.3, 3.1.-.-]
* 114954893: exonuclease 1-like isoform X1 [K10746; EC 3.1.-.-]
* 114964496: exonuclease 1-like [K10746; EC 3.1.-.-]
* 114956663: DNA ligase 1-like isoform X1 [K10747; EC 6.5.1.1, 6.5.1.6, 6.5.1.7]
* 122964488: DNA ligase 1-like isoform X1 [K10747; EC 6.5.1.1, 6.5.1.6, 6.5.1.7]
* 114955097: LOW QUALITY PROTEIN: double-strand break repair protein MRE11-like [K10865]
* 114969139: DNA repair protein RAD50-like [K10866; EC 3.6.-.-]
* 114969140: DNA repair protein RAD50-like [K10866; EC 3.6.-.-]
* 114966512: nibrin-like [K10867]
* 114954831: DNA repair protein RAD51 homolog 2-like [K10869]
* 114952761: DNA repair protein RAD51 homolog 3-like isoform X1 [K10870]
* 114966189: DNA repair protein RAD51 homolog 4-like isoform X1 [K10871]
* 114973664: DNA repair protein RAD52 homolog [K10873]
* 114956028: DNA repair and recombination protein RAD54-like [K10875; EC 5.6.2.-]
* 114976292: DNA repair and recombination protein RAD54B-like isoform X1 [K10877; EC 5.6.2.-]
* 114953301: DNA repair protein XRCC2-like [K10879]
* 122961602: DNA repair protein XRCC2-like [K10879]
* 114966649: DNA repair protein XRCC3-like isoform X1 [K10880]
* 114966557: 26S proteasome complex subunit SEM1-like [K10881]
* 114967186: crossover junction endonuclease EME1-like isoform X1 [K10882; EC 3.1.22.-]
* 114969074: Fanconi anemia group M protein homolog [K10896]
* 114976648: uncharacterized protein LOC114976648 [K10897]
* 114967908: LOW QUALITY PROTEIN: Werner syndrome ATP-dependent helicase-like [K10900; EC 5.6.2.4]
* 114965788: checkpoint protein HUS1-like [K10903]
* 114966706: ATR-interacting protein-like isoform X1 [K10905]
* 114959618: recQ-mediated genome instability protein 1-like isoform X1 [K10990]
* 114976259: regulator of telomere elongation helicase 1-like [K11136; EC 5.6.2.3]
* 114947958: histone H2A.1-like [K11251]
* 114952569: histone H2A [K11251]
* 114955425: histone H2A-like [K11251]
* 114955555: histone H2A [K11251]
* 114958069: histone H2A-like [K11251]
* 114960077: histone H2A-like [K11251]
* 114965198: histone H2A-like [K11251]
* 114965467: histone H2A-like [K11251]
* 114966977: histone H2A [K11251]
* 114968508: late histone H2A.2.2-like [K11251]
* 114969731: histone H2A.V [K11251]
* 114972589: histone H2A [K11251]
* 114971848: sister chromatid cohesion protein PDS5 [K11267]
* 114960075: histone H1-beta, late embryonic-like [K11275]
* 114961887: histone H1-delta-like [K11275]
* 114976672: histone H1.0-like [K11275]
* 122948434: histone H1-beta, late embryonic-like [K11275]
* 114956312: lys-63-specific deubiquitinase BRCC36-like [K11864; EC 3.4.19.-]
* 114957859: LOW QUALITY PROTEIN: BRISC and BRCA1-A complex member 2-like [K12173]
* 114960820: structure-specific endonuclease subunit SLX1 homolog [K15078; EC 3.6.1.-]
* 122954970: structure-specific endonuclease subunit slx1-like [K15078; EC 3.6.1.-]
* 114947700: ATP-dependent DNA helicase PIF1-like [K15255; EC 5.6.2.3]
* 114947940: uncharacterized protein LOC114947940 [K15255; EC 5.6.2.3]
* 114952089: ATP-dependent DNA helicase PIF1-like [K15255; EC 5.6.2.3]
* 114952189: uncharacterized protein LOC114952189 [K15255; EC 5.6.2.3]
* 114952860: ATP-dependent DNA helicase PIF1-like isoform X1 [K15255; EC 5.6.2.3]
* 114965813: uncharacterized protein LOC114965813 [K15255; EC 5.6.2.3]
* 114967276: ATP-dependent DNA helicase PIF6-like [K15255; EC 5.6.2.3]
* 114970512: flap endonuclease GEN homolog 1-like isoform X1 [K15338; EC 3.1.-.-]
* 114972483: flap endonuclease GEN homolog 1-like [K15338; EC 3.1.-.-]
* 122952953: flap endonuclease GEN homolog 1-like isoform X1 [K15338; EC 3.1.-.-]
* 114958980: Fanconi anemia group J protein homolog [K15362; EC 5.6.2.3]
* 114956086: uncharacterized protein LOC114956086 [K15365]
* 114956869: synaptonemal complex protein 3 [K19528]
* 114975428: uncharacterized protein LOC114975428 [K20773; EC 3.1.-.-]
* 114976557: BRCA1-A complex subunit Abraxas 1-like [K20774]
* 114970538: BRISC and BRCA1-A complex member 1-like [K20776]
* 122949344: LOW QUALITY PROTEIN: BRISC and BRCA1-A complex member 1-like [K20776]
* 114977412: E3 ubiquitin-protein ligase rnf168-like [K20779; EC 2.3.2.31]
* 114963282: mediator of DNA damage checkpoint protein 1-like [K20780]
* 114955738: tumor suppressor p53-binding protein 1 [K20915]
* 114970859: E3 SUMO-protein ligase NSE2-like [K22756; EC 2.3.2.-]
* 114970191: fidgetin-like protein 1 isoform X1 [K22766; EC 5.6.2.-]
* 114954092: structural maintenance of chromosomes protein 5-like [K22803]
* 114959673: structural maintenance of chromosomes protein 6-like [K22804]
* 114965142: LOW QUALITY PROTEIN: DNA repair-scaffolding protein-like [K22806]
* 114964031: non-structural maintenance of chromosomes element 1 homolog [K22817; EC 2.3.2.27]
* 114964599: non-structural maintenance of chromosomes element 3 homolog [K22823]
* 114960250: non-structural maintenance of chromosomes element 4 homolog A-like [K22825]
* 114961238: uncharacterized protein LOC114961238 [K25771]
* 114967649: SMC5-SMC6 complex localization factor protein 1-like [K26126]
* 114961374: uncharacterized protein LOC114961374 isoform X1 [K26127]
